Amino acids and related molecules in Nocardia brevicatena NBRC 12119
Subsystem of EMBL GEMs Nocardia brevicatena NBRC 12119, a genome-scale metabolic model of Nocardia brevicatena NBRC 12119. It holds 3 reactions and 2 genes.
The model file names no subsystems; reactions are grouped by the subsystem or pathway that their identifiers have in BiGG, VMH, KEGG or MetaCyc, so a group may be only a fragment of its pathway.

1. Dihydroxy acid dehydratase  2 3 dihydroxy 3 methylpentanoate
   (R)-2,3-Dihydroxy-3-methylpentanoate -> H2O + R 2 Oxo 3 methylpentanoate  (cytosol)

2. Isoleucine dehydrogenase, EC 1.4.1.20, 1.4.1.9
   H2O + L-Isoleucine + Nicotinamide adenine dinucleotide <-> H+ + Nicotinamide adenine dinucleotide - reduced + Ammonium + R 2 Oxo 3 methylpentanoate  (cytosol)
   Genes: WP_051161591.1

3. Gamma glutamyltransferase, EC 3.4.19, 3.4.19.13
   Reduced glutathione + H2O <-> Cys-Gly + L-Glutamate  (extracellular space)
   Genes: WP_083865037.1